# Sulfur metabolism - Deinococcus deserti
KEGG pathway ddr00920
Organism: Deinococcus deserti (Prokaryotes > Bacteria > Deinococcota > Deinococcus)
Derived from the reference map by orthology, which does not show that the pathway is active here.
Class: Metabolism > Energy metabolism

Sulfur is an essential element for life and the metabolism of organic sulfur compounds plays an important role in the global sulfur cycle. Sulfur occurs in various oxidation states ranging from +6 in sulfate to -2 in sulfide (H2S). Sulfate reduction can occur in both an energy consuming assimilatory pathway and an energy producing dissimilatory pathway. The assimilatory pathway, which is found in a wide range of organisms, produces reduced sulfur compounds for the biosynthesis of S-containing amino acids and does not lead to direct excretion of sulfide. In the dissimilatory pathway, which is restricted to obligatory anaerobic bacterial and archaeal lineages, sulfate (or sulfur) is the terminal electron acceptor of the respiratory chain producing large quantities of inorganic sulfide. Both pathways start from the activation of sulfate by reaction with ATP to form adenylyl sulfate (APS). In the assimilatory pathway APS is converted to 3'-phosphoadenylyl sulfate (PAPS) and then reduced to sulfite, and sulfite is further reduced to sulfide by the assimilatory sulfite reductase. In the dissimilatory pathway APS is directly reduced to sulfite, and sulfite is further reduced to sulfide by the dissimilatory sulfite reductase. The capacity for oxidation of sulfur is quite widespread among bacteria and archaea, comprising phototrophs and chemolithoautotrophs. The SOX (sulfur-oxidation) system is a well-known sulfur oxidation pathway and is found in both photosynthetic and non-photosynthetic sulfur-oxidizing bacteria. Green sulfur bacteria and purple sulfur bacteria carry out anoxygenic photosynthesis with reduced sulfur compounds such as sulfide and elemental sulfur, as well as thiosulfate (in some species with the SOX system), as the electron donor for photoautotrophic growth. In some chemolithoautotrophic sulfur oxidizers (such as Thiobacillus denitrificans), it has been suggested that dissimilatory sulfur reduction enzymes operate in the reverse direction, forming a sulfur oxidation pathway from sulfite to APS and then to sulfate.

Assimilatory sulfate reduction, sulfate => H2S (module M00176, complete in this genome)
1) Sulfate <=> Adenylyl sulfate. ATP + Sulfate <=> Diphosphate + Adenylyl sulfate (R00529, EC 2.7.7.4). Catalysed by sulfate adenylyltransferase: Deide_13930.
2) Adenylyl sulfate => 3'-Phosphoadenylyl sulfate. ATP + Adenylyl sulfate <=> ADP + 3'-Phosphoadenylyl sulfate (R00509, EC 2.7.1.25). Catalysed by adenylylsulfate kinase: Deide_13910.
3) 3'-Phosphoadenylyl sulfate => Sulfite. Thioredoxin + 3'-Phosphoadenylyl sulfate <=> Thioredoxin disulfide + Sulfite + Adenosine 3',5'-bisphosphate (R02021, EC 1.8.4.8). Catalysed by phosphoadenosine phosphosulfate reductase: Deide_13920.
4) Sulfite <=> Hydrogen sulfide. Hydrogen sulfide + 6 Oxidized ferredoxin + 3 H2O <=> Sulfite + 6 Reduced ferredoxin + 6 H+ (R00859, EC 1.8.7.1). Catalysed by sulfite reductase (ferredoxin): Deide_13900.

Further reactions
3-(Methylthio)propanoyl-CoA => 3-(Methylthio)acryloyl-CoA. 3-(Methylthio)propanoyl-CoA + Acceptor <=> 3-(Methylthio)acryloyl-CoA + Reduced acceptor (R11130, EC 1.3.99.41). Catalysed by 3-(methylsulfanyl)propanoyl-CoA dehydrogenase: Deide_22880.
O-Acetyl-L-serine + Hydrogen sulfide => L-Cysteine. O-Acetyl-L-serine + Hydrogen sulfide <=> L-Cysteine + Acetate (R00897, EC 2.5.1.47). Catalysed by cysteine synthase: cysK (Deide_07980), Deide_3p00320.
3'-Phosphoadenylyl sulfate => Adenylyl sulfate. 3'-Phosphoadenylyl sulfate + H2O <=> Adenylyl sulfate + Orthophosphate (R00508, EC 3.1.3.7). Catalysed by bifunctional oligoribonuclease and PAP phosphatase NrnA: putative Phosphoesterase (Deide_12020).
Thiosulfate => Sulfite. Thiosulfate + Cyanide ion <=> Sulfite + Thiocyanate (R01931, EC 2.8.1.1). Catalysed by thiosulfate/3-mercaptopyruvate sulfurtransferase: Deide_19340, Deide_22970, sseA (Deide_3p01250), Deide_3p01310.
L-Homoserine => O-Succinyl-L-homoserine. Succinyl-CoA + L-Homoserine <=> CoA + O-Succinyl-L-homoserine (R01777, EC 2.3.1.46). Catalysed by homoserine O-acetyltransferase/O-succinyltransferase: Deide_14820, metX (Deide_16030), Deide_3p00410.
Dimethyl sulfone => Methanesulfonic acid. Dimethyl sulfone + 2 Reduced FMN + 2 Oxygen <=> Methanesulfonic acid + Formaldehyde + 2 FMN + 2 H2O (R10203, EC 1.14.14.35). Catalysed by dimethylsulfone monooxygenase: Deide_3p00350.

Other genes on the map
Deide_13940: putative nitrate/sulfonate/bicarbonate ABC transporter, periplasmic component [K15553]
Deide_16540: putative nitrate/sulfonate/bicarbonate ABC transporter, periplasmic component [K15553]
Deide_13950: putative nitrate/sulfonate/bicarbonate ABC transporter, permease component [K15554]
Deide_13960: putative nitrate/sulfonate/bicarbonate ABC transporter, ATP-binding component [K15555; EC 7.6.2.14]

Modules complete in this genome
Assimilatory sulfate reduction, sulfate => H2S (M00176)
